Organism: Setaria italica
Source: MapMan bin assignment (PLAZA 5.0)

Genes assigned to this bin (2):
- Seita.2G143900
- Seita.4G243200

MapMan bin: Protein biosynthesis > organelle machinery > mitochondrial ribosome > large ribosomal subunit proteome > component mtRPL2-N-terminal
Identifier: 17.7.1.1.2
Parent bin: Protein biosynthesis > organelle machinery > mitochondrial ribosome > large ribosomal subunit proteome
